Citrate cycle (TCA cycle) - Verminephrobacter eiseniae
KEGG pathway vei00020
Organism: Verminephrobacter eiseniae (Prokaryotes > Bacteria > Betaproteobacteria > Verminephrobacter)
The steps and any description are KEGG's general ones. This genome's genes are matched to them by orthology.
Class: Metabolism > Carbohydrate metabolism

The citrate cycle (TCA cycle, Krebs cycle) is an important aerobic pathway for the final steps of the oxidation of carbohydrates and fatty acids. The cycle starts with acetyl-CoA, the activated form of acetate, derived from glycolysis and pyruvate oxidation for carbohydrates and from beta oxidation of fatty acids. The two-carbon acetyl group in acetyl-CoA is transferred to the four-carbon compound of oxaloacetate to form the six-carbon compound of citrate. In a series of reactions two carbons in citrate are oxidized to CO2 and the reaction pathway supplies NADH for use in the oxidative phosphorylation and other metabolic processes. The pathway also supplies important precursor metabolites including 2-oxoglutarate. At the end of the cycle the remaining four-carbon part is transformed back to oxaloacetate. According to the genome sequence data, many organisms seem to lack genes for the full cycle, but contain genes for specific segments.

Citrate cycle (TCA cycle, Krebs cycle) (module M00009, complete in this genome)
Step 1: Acetyl-CoA + Oxaloacetate <=> Citrate. Citrate + CoA <=> Acetyl-CoA + H2O + Oxaloacetate (R00351, EC 2.3.3.1, 2.3.3.5). Catalysed by citrate synthase: Veis_1400, Veis_2009, Veis_4350, Veis_4677; 2-methylcitrate synthase: Veis_4451.
Step 2: Citrate <=> Isocitrate. Citrate <=> cis-Aconitate + H2O (R01325, EC 4.2.1.3). Catalysed by aconitate hydratase: Veis_1342; aconitate hydratase 2 / 2-methylisocitrate dehydratase: Veis_4358. Then: Isocitrate <=> cis-Aconitate + H2O (R01900, EC 4.2.1.3). Catalysed by aconitate hydratase: Veis_1342; aconitate hydratase 2 / 2-methylisocitrate dehydratase: Veis_4358. Alternatively: Citrate <=> Isocitrate (R01324, EC 4.2.1.3). Catalysed by aconitate hydratase: Veis_1342; aconitate hydratase 2 / 2-methylisocitrate dehydratase: Veis_4358.
Step 3: Isocitrate => 2-Oxoglutarate. Isocitrate + NADP+ <=> Oxalosuccinate + NADPH + H+ (R01899, EC 1.1.1.42). Catalysed by isocitrate dehydrogenase: Veis_0624. Then: Oxalosuccinate <=> 2-Oxoglutarate + CO2 (R00268, EC 1.1.1.42). Catalysed by isocitrate dehydrogenase: Veis_0624. Alternatively: Isocitrate + NADP+ <=> 2-Oxoglutarate + CO2 + NADPH + H+ (R00267, EC 1.1.1.42). Catalysed by isocitrate dehydrogenase: Veis_0624.
Step 4: 2-Oxoglutarate + Enzyme N6-(lipoyl)lysine => [Dihydrolipoyllysine-residue succinyltransferase] S-succinyldihydrolipoyllysine. 2-Oxoglutarate + Thiamin diphosphate <=> 3-Carboxy-1-hydroxypropyl-ThPP + CO2 (R00621, EC 1.2.4.2). Catalysed by 2-oxoglutarate dehydrogenase E1 component: Veis_3979. Then: 3-Carboxy-1-hydroxypropyl-ThPP + Enzyme N6-(lipoyl)lysine <=> [Dihydrolipoyllysine-residue succinyltransferase] S-succinyldihydrolipoyllysine + Thiamin diphosphate (R03316, EC 1.2.4.2). Catalysed by 2-oxoglutarate dehydrogenase E1 component: Veis_3979. Alternatively: 2-Oxoglutarate + Enzyme N6-(lipoyl)lysine <=> [Dihydrolipoyllysine-residue succinyltransferase] S-succinyldihydrolipoyllysine + CO2 (R01700, EC 1.2.4.2). Catalysed by 2-oxoglutarate dehydrogenase E1 component: Veis_3979.
Step 5: [Dihydrolipoyllysine-residue succinyltransferase] S-succinyldihydrolipoyllysine <=> Succinyl-CoA + Enzyme N6-(dihydrolipoyl)lysine. Succinyl-CoA + Enzyme N6-(dihydrolipoyl)lysine <=> CoA + [Dihydrolipoyllysine-residue succinyltransferase] S-succinyldihydrolipoyllysine (R02570, EC 2.3.1.61). Catalysed by 2-oxoglutarate dehydrogenase E2 component (dihydrolipoamide succinyltransferase): Veis_3978.
Step 6: Enzyme N6-(dihydrolipoyl)lysine <=> Enzyme N6-(lipoyl)lysine. Enzyme N6-(dihydrolipoyl)lysine + NAD+ <=> Enzyme N6-(lipoyl)lysine + NADH + H+ (R07618, EC 1.8.1.4). Catalysed by dihydrolipoyl dehydrogenase: Veis_1917, Veis_3977.
Step 7: Succinyl-CoA <=> Succinate. ATP + Succinate + CoA <=> ADP + Orthophosphate + Succinyl-CoA (R00405, EC 6.2.1.5). Catalysed by succinyl-CoA synthetase alpha subunit: Veis_2729; succinyl-CoA synthetase beta subunit: Veis_2730.
Step 8: Succinate <=> Fumarate. Quinone + Succinate <=> Hydroquinone + Fumarate (R02164, EC 1.3.5.1). Catalysed by succinate dehydrogenase flavoprotein subunit: Veis_4352; succinate dehydrogenase iron-sulfur subunit: Veis_4351; succinate dehydrogenase cytochrome b subunit: Veis_4354; succinate dehydrogenase membrane anchor subunit: Veis_4353; succinate dehydrogenase flavoprotein subunit: Veis_2512; succinate dehydrogenase iron-sulfur subunit: Veis_2515; succinate dehydrogenase subunit C: Veis_2514; succinate dehydrogenase subunit D: Veis_2513.
Step 9: Fumarate <=> (S)-Malate. (S)-Malate <=> Fumarate + H2O (R01082, EC 4.2.1.2). Catalysed by fumarate hydratase, class I: Veis_3214; fumarate hydratase subunit alpha: Veis_3057; fumarate hydratase subunit beta: Veis_3058; fumarate hydratase, class II: Veis_3215, Veis_4596.
Step 10: (S)-Malate <=> Oxaloacetate. (S)-Malate + NAD+ <=> Oxaloacetate + NADH + H+ (R00342, EC 1.1.1.37). Catalysed by malate dehydrogenase: Veis_4356.

Pyruvate oxidation, pyruvate => acetyl-CoA (module M00307, complete in this genome)
Step 1: Pyruvate + Thiamin diphosphate => 2-(alpha-Hydroxyethyl)thiamine diphosphate. Pyruvate + Thiamin diphosphate <=> 2-(alpha-Hydroxyethyl)thiamine diphosphate + CO2 (R00014, EC 1.2.4.1). Catalysed by pyruvate dehydrogenase E1 component: Veis_1919.
Step 2: 2-(alpha-Hydroxyethyl)thiamine diphosphate + Enzyme N6-(lipoyl)lysine <=> [Dihydrolipoyllysine-residue acetyltransferase] S-acetyldihydrolipoyllysine + Thiamin diphosphate (R03270, EC 1.2.4.1). Catalysed by pyruvate dehydrogenase E1 component: Veis_1919.
Step 3: [Dihydrolipoyllysine-residue acetyltransferase] S-acetyldihydrolipoyllysine <=> Acetyl-CoA + Enzyme N6-(dihydrolipoyl)lysine. Acetyl-CoA + Enzyme N6-(dihydrolipoyl)lysine <=> CoA + [Dihydrolipoyllysine-residue acetyltransferase] S-acetyldihydrolipoyllysine (R02569, EC 2.3.1.12). Catalysed by pyruvate dehydrogenase E2 component (dihydrolipoyllysine-residue acetyltransferase): Veis_1918.
Alternative to steps 1-3: Pyruvate => Acetyl-CoA. Pyruvate + CoA + NAD+ <=> Acetyl-CoA + CO2 + NADH + H+ (R00209, EC 1.2.1.104). Catalysed by pyruvate dehydrogenase E1 component: Veis_1919; dihydrolipoyl dehydrogenase: Veis_1917, Veis_3977; pyruvate dehydrogenase E2 component (dihydrolipoyllysine-residue acetyltransferase): Veis_1918.
Step 4: Enzyme N6-(dihydrolipoyl)lysine <=> Enzyme N6-(lipoyl)lysine. Reaction R07618 (Veis_1917, Veis_3977), as in step 6 of module M00009.

Compounds on the reference map, across all species
Pyruvate; Acetyl-CoA; 2-Oxoglutarate; Oxaloacetate; Succinate; Thiamin diphosphate; Phosphoenolpyruvate; Succinyl-CoA; Fumarate; (S)-Malate; Citrate; Isocitrate; cis-Aconitate; 2-(alpha-Hydroxyethyl)thiamine diphosphate; Oxalosuccinate; 3-Carboxy-1-hydroxypropyl-ThPP; Enzyme N6-(lipoyl)lysine; Enzyme N6-(dihydrolipoyl)lysine; [Dihydrolipoyllysine-residue succinyltransferase] S-succinyldihydrolipoyllysine; [Dihydrolipoyllysine-residue acetyltransferase] S-acetyldihydrolipoyllysine

Modules complete in this genome
Citrate cycle, first carbon oxidation, oxaloacetate => 2-oxoglutarate (M00010)
Citrate cycle, second carbon oxidation, 2-oxoglutarate => oxaloacetate (M00011)
Citrate cycle (TCA cycle, Krebs cycle) (M00009)
Pyruvate oxidation, pyruvate => acetyl-CoA (M00307)
Methylcitrate cycle (M00982)

Related pathways
Glycolysis / Gluconeogenesis; Ascorbate and aldarate metabolism; Fatty acid biosynthesis; Fatty acid degradation; Oxidative phosphorylation; Arginine biosynthesis; Alanine, aspartate and glutamate metabolism; Valine, leucine and isoleucine degradation; Tyrosine metabolism; D-Amino acid metabolism; Glyoxylate and dicarboxylate metabolism
